Protein modification > glycosylation > N-linked glycosylation > complex N-glycan maturation > alpha-1,4-fucosyltransferase
Helianthus annuus, MapMan bin assignment (PLAZA 5.0)

Identifier: 18.1.1.6.10
Parent bin: Protein modification > glycosylation > N-linked glycosylation > complex N-glycan maturation

Genes assigned to this bin (1):
- HanXRQChr11g0325971
